Pathway: Benzoate degradation - Corallococcus coralloides
KEGG pathway ccx00362
Organism: Corallococcus coralloides (Prokaryotes > Bacteria > Myxococcota > Corallococcus)
Genes are placed on KEGG's reference pathway by orthology. The organism may not use every step.
Class: Metabolism > Xenobiotics biodegradation and metabolism

Reactions
  Cyclohexane-1-carboxylate => Cyclohexane-1-carbonyl-CoA. Cyclohexane-1-carboxylate + CoA + ATP <=> Cyclohexane-1-carbonyl-CoA + AMP + Diphosphate (R05620, EC 6.2.1.-). Catalysed by cyclohexanecarboxylate-CoA ligase: fadK (COCOR_02061).
  2-Oxo-2,3-dihydrofuran-5-acetate => 3-Oxoadipate. 2-Oxo-2,3-dihydrofuran-5-acetate + H2O <=> 3-Oxoadipate (R02991, EC 3.1.1.24). Catalysed by 3-oxoadipate enol-lactonase: rutD (COCOR_00168), rutD1 (COCOR_01416), catD (COCOR_03945).
  Cyclohexane-1-carboxylate => trans-4-Hydroxycyclohexanecarboxylate. Cyclohexane-1-carboxylate + 2 Reduced ferredoxin + Oxygen + 2 H+ <=> trans-4-Hydroxycyclohexanecarboxylate + 2 Oxidized ferredoxin + H2O (R13327, EC 1.14.15.40). Catalysed by ferredoxin, 2Fe-2S: fdx (COCOR_02454).
  2-Hydroxymuconate semialdehyde => 2-Hydroxymuconate. 2-Hydroxymuconate semialdehyde + NAD+ + H2O <=> 2-Hydroxymuconate + NADH + H+ (R02762, EC 1.2.1.85). Catalysed by aminomuconate-semialdehyde/2-hydroxymuconate-6-semialdehyde dehydrogenase: amnC (COCOR_00871).
  2-Hydroxymuconate <=> gamma-Oxalocrotonate (R03966, EC 5.3.2.6). Catalysed by 4-oxalocrotonate tautomerase: ydcE (COCOR_03577).
  gamma-Oxalocrotonate => 2-Hydroxy-2,4-pentadienoate. gamma-Oxalocrotonate <=> 2-Hydroxy-2,4-pentadienoate + CO2 (R02602, EC 4.1.1.77). Catalysed by 2-oxo-3-hexenedioate decarboxylase: dmpH (COCOR_00872).
  3-Oxoadipyl-CoA => Succinyl-CoA + Acetyl-CoA. Succinyl-CoA + Acetyl-CoA <=> CoA + 3-Oxoadipyl-CoA (R00829, EC 2.3.1.16). Catalysed by acetyl-CoA acyltransferase: fadI (COCOR_02197), fadA2 (COCOR_02363).
  3-Hydroxypimeloyl-CoA => 3-Oxopimeloyl-CoA. 3-Hydroxypimeloyl-CoA + NAD+ <=> 3-Oxopimeloyl-CoA + NADH + H+ (R05305, EC 1.1.1.35). Catalysed by 3-hydroxyacyl-CoA dehydrogenase / enoyl-CoA hydratase / 3-hydroxybutyryl-CoA epimerase: fadJ1 (COCOR_02168), fadJ (COCOR_02198); 3-hydroxyacyl-CoA dehydrogenase: fadN (COCOR_02362).
  3-Oxopimeloyl-CoA => Glutaryl-CoA. 3-Oxopimeloyl-CoA + CoA <=> Glutaryl-CoA + Acetyl-CoA (R05586, EC 2.3.1.16). Catalysed by acetyl-CoA acyltransferase: fadI, fadA2.
  Glutaryl-CoA => Crotonoyl-CoA. Glutaryl-CoA + Electron-transferring flavoprotein <=> Crotonoyl-CoA + Reduced electron-transferring flavoprotein + CO2 (R02488, EC 1.3.8.6). Catalysed by glutaryl-CoA dehydrogenase: bcd (COCOR_01318).
  Crotonoyl-CoA => (S)-3-Hydroxybutanoyl-CoA. (S)-3-Hydroxybutanoyl-CoA <=> Crotonoyl-CoA + H2O (R03026, EC 4.2.1.17). Catalysed by 3-hydroxyacyl-CoA dehydrogenase / enoyl-CoA hydratase / 3-hydroxybutyryl-CoA epimerase: fadJ1, fadJ.
  (S)-3-Hydroxybutanoyl-CoA => Acetoacetyl-CoA. (S)-3-Hydroxybutanoyl-CoA + NADP+ <=> Acetoacetyl-CoA + NADPH + H+ (R01976, EC 1.1.1.157). Catalysed by 3-hydroxybutyryl-CoA dehydrogenase: mmgB (COCOR_04185), hbd (COCOR_06806).
  Acetoacetyl-CoA => Acetyl-CoA. 2 Acetyl-CoA <=> CoA + Acetoacetyl-CoA (R00238, EC 2.3.1.16, 2.3.1.9). Catalysed by acetyl-CoA C-acetyltransferase: fadA (COCOR_01714), fadA1 (COCOR_02169), pcaF (COCOR_04192), COCOR_06717; acetyl-CoA acyltransferase: fadI, fadA2.
